Organism: Danio rerio

Inferred computationally, by protein orthology, from the curated human pathway; names of forms and residue numbers follow that pathway's proteins.

Steps in order:

1. SPRED dimer binds NF1
SPRED dimer [plasma membrane] + nf1b [cytosol] → SPRED dimer:NF1 [plasma membrane]
Where:
  SPRED dimer = any of SPRED1 dimer, SPRED2 dimer
  SPRED1 dimer = complex of 2 SPRED1
  SPRED2 dimer = complex of 2 SPRED2 (spred2b)
  SPRED dimer:NF1 = complex of SPRED dimer, nf1b
References, PMID: 12646235, 8563751, 15683364, 22802525, 1570011, 22751498, 2121370, 24814062, 16478641, 11493923
Next: step 2

2. KBTBD7:CUL3:RBX1 ubiquitinates NF1
ubiquitin [cytosol] + SPRED dimer:NF1 [plasma membrane] → SPRED dimer:ub-NF1 [plasma membrane]
Catalyst: KBTBD7:CUL3:RBX1 [cytosol], ubiquitin protein ligase activity (active unit: RBX1) (EC 2.3.2.-)
Where:
  ubiquitin = any of RPS27A(1-76), ubc(1-76), UBB(1-76) (uba52), UBB(77-152) (uba52), UBB(153-228) (uba52), ubb(1-76)
  SPRED dimer:ub-NF1 = complex of ub-NF1(2-2839), SPRED dimer
  ub-NF1(2-2839): with ubiquitinylated lysine
  KBTBD7:CUL3:RBX1 = complex of KBTBD7, RBX1, cul3b
References, PMID: 23661552, 12600938, 19573811
Next: step 3

3. NF1 is degraded by the proteasome
SPRED dimer:ub-NF1 → SPRED dimer
Location: plasma membrane
Catalyst: 26S proteasome [cytosol], endopeptidase activity
Where:
  26S proteasome = complex of 20S core particle, 19S regulatory particle
  20S core particle = complex of 2 20S CP inner ring, 2 20S CP outer ring
  20S CP inner ring = complex of PSMB2, PSMB1, PSMB3, psmb13a(44-277), PSMB5, PSMB6, PSMB4
  20S CP outer ring = complex of PSMA1, PSMA3, Homologues of PSMA2, psma6a, PSMA5, PSMA4, Ghost homologue of PSMA7
  Homologues of PSMA2 = any of psma2b, psma2a
  19S regulatory particle = complex of 19S RP lid, 19S RP base
  19S RP lid = complex of 19S RP lid particle 2, PSMD8
  19S RP lid particle 2 = complex of 19S RP lid particle 3, 19S RP Lid Module 1
  19S RP lid particle 3 = complex of PSMD3, PSMD6, Ghost homologue of SEM1
  19S RP Lid Module 1 = complex of PSMD7:PSMD12:PSMD13:PSMD14, psmd11b
  PSMD7:PSMD12:PSMD13:PSMD14 = complex of PSMD12, PSMD14, PSMD13, PSMD7
  19S RP base = complex of PSMC3:PSMC6, ADRM1, PSMC4:PSMC5, PSMD1, PSMC2:PSMC1:PSMD2
  PSMC3:PSMC6 = complex of PSMC3, PSMC6
  PSMC4:PSMC5 = complex of PSMC5, PSMC4
  PSMC2:PSMC1:PSMD2 = complex of Ghost homologue of PSMD2, PSMC2:PSMC1
  PSMC2:PSMC1 = complex of psmc1a, PSMC2
References, PMID: 23661552, 12600938, 19573811

4. RAS GAPs bind RAS:GTP
p21 RAS:GTP [plasma membrane] + RAS GAPs [cytosol] → p21 RAS:GTP:RAS GAPs [plasma membrane]
Where:
  p21 RAS:GTP = complex of mature p21 RAS, GTP
  mature p21 RAS = any of S-Farn-Me-PalmS KRAS4A, S-Farn-Me PalmS NRAS (nras), S-Farn-Me-2xPalmS HRAS (hrasb)
  S-Farn-Me-PalmS KRAS4A: with S-farnesyl-L-cysteine methyl ester at 186, S-palmitoyl-L-cysteine at 180
  S-Farn-Me PalmS NRAS (nras): with S-farnesyl-L-cysteine methyl ester at 186, S-palmitoyl-L-cysteine at 181
  S-Farn-Me-2xPalmS HRAS (hrasb): with S-farnesyl-L-cysteine methyl ester at 186, S-palmitoyl-L-cysteine at 181, S-palmitoyl-L-cysteine at 184
  RAS GAPs = any of dab2ipb, RASA4, RASAL3, syngap1b, rasa1a, SPRED dimer:NF1
  p21 RAS:GTP:RAS GAPs = complex of p21 RAS:GTP, RAS GAPs
References, PMID: 9219684, 12787671, 23443682, 9302992
Next: step 5

5. RAS GAPs stimulate RAS GTPase activity
p21 RAS:GTP:RAS GAPs [plasma membrane] → p21 RAS:GDP [plasma membrane] + RAS GAPs [cytosol]
Catalyst: p21 RAS:GTP:RAS GAPs [plasma membrane], GTPase activity (EC 3.6.5.-)
Where:
  p21 RAS:GDP = complex of mature p21 RAS, GDP
References, PMID: 23443682

Genes (48): A0A0N4SUD2, A0A0R4IE78, A0A8M1PRY0, A8E7N8, E7FFY1, adrm1, cul3b, dab2ipb, hrasb, kras, nras, psma1, psma2a, psma2b, psma3, psma4, psma5, psma6a, psmb1, psmb13a, psmb2, psmb3, psmb5, psmb6, psmc1a, psmc2, psmc3, psmc4, psmc5, psmc6, psmd1, psmd11b, psmd12, psmd13, psmd14, psmd3, psmd6, psmd7, psmd8, rasa1a, rasal3, rbx1, rps27a, spred1, spred2b, syngap1b, uba52, ubc

These steps make up the pathway: Regulation of RAS by GAPs
Reactome R-DRE-5658442

Part of: RAF/MAP kinase cascade

References, PMID: 23443682